Gluconeogenesis in Marinobacter segnicrescens

Class: Carbohydrate biosynthesis. Proteins placed by automatic annotation (unreviewed entries).

Member: pyruvate, water dikinase (EC 2.7.9.2). Genes: SAMN04487962_101386 (A0A1H9YY94)
  pyruvate + ATP + H2O = phosphoenolpyruvate + AMP + phosphate + 2 H(+) [RHEA:11364]
Member: glucose-6-phosphate isomerase (EC 5.3.1.9). Genes: pgi (SAMN04487962_12431, A0A1I0H611)
  alpha-D-glucose 6-phosphate = beta-D-fructose 6-phosphate [RHEA:11816]
Member: triose-phosphate isomerase (EC 5.3.1.1). Genes: tpiA (SAMN04487962_12325, A0A1I0H2G7)
  D-glyceraldehyde 3-phosphate = dihydroxyacetone phosphate [RHEA:18585]
Member: phosphoenolpyruvate carboxykinase (ATP) (EC 4.1.1.49). Genes: pckA (SAMN04487962_11046, A0A1I0EMG4)
  oxaloacetate + ATP = phosphoenolpyruvate + ADP + CO2 [RHEA:18617]
